Spermidine biosynthesis in Achromobacter insolitus

Class: Amine and polyamine biosynthesis. Proteins placed by automatic annotation (unreviewed entries).

Sub-pathway: spermidine from putrescine
Step 1 of 1: spermidine synthase (EC 2.5.1.16). Genes: speE_3 (LMG6000_03214, A0A6S7FDT2)
  S-adenosyl 3-(methylsulfanyl)propylamine + putrescine = S-methyl-5'-thioadenosine + spermidine + H(+) [RHEA:12721]
